L-leucine biosynthesis in Lacunisphaera limnophila

Class: Amino-acid biosynthesis. Proteins placed by automatic annotation (unreviewed entries).

Sub-pathway: L-leucine from 3-methyl-2-oxobutanoate
Step 1 of 4: 2-isopropylmalate synthase (EC 2.3.3.13). Genes: leuA_2 (Verru16b_03454, A0A1D8AZN5)
  3-methyl-2-oxobutanoate + acetyl-CoA + H2O = (2S)-2-isopropylmalate + CoA + H(+) [RHEA:21524]
Step 2 of 4: 3-isopropylmalate dehydratase (EC 4.2.1.33). Genes: leuD (Verru16b_01991, A0A1D8AVK9), leuC (Verru16b_01992, A0A1D8AVL8)
  (2R,3S)-3-isopropylmalate = (2S)-2-isopropylmalate [RHEA:32287]
Step 3 of 4: 3-isopropylmalate dehydrogenase (EC 1.1.1.85). Genes: leuB (Verru16b_03451, A0A1D8AZQ4)
  (2R,3S)-3-isopropylmalate + NAD(+) = 4-methyl-2-oxopentanoate + CO2 + NADH [RHEA:32271]
Step 4 of 4: branched-chain-amino-acid transaminase (EC 2.6.1.42). Genes: ilvE (Verru16b_02711, A0A1D8AXM6)
  L-isoleucine + 2-oxoglutarate = (S)-3-methyl-2-oxopentanoate + L-glutamate [RHEA:24801]
  L-leucine + 2-oxoglutarate = 4-methyl-2-oxopentanoate + L-glutamate [RHEA:18321]
  L-valine + 2-oxoglutarate = 3-methyl-2-oxobutanoate + L-glutamate [RHEA:24813]
